# Flagellar assembly - Carnobacterium viridans
KEGG pathway cvd02040
Organism: Carnobacterium viridans (Prokaryotes > Bacteria > Bacilli > Carnobacterium)
Projected from a reference pathway through KEGG orthologs, so not all of it need apply to this organism.
Only part of this genome's gene assignments is listed here.
Class: Cellular Processes > Cell motility

Genes
* rpoD (LHA31_00925): RNA polymerase primary sigma factor [K03086]
* rpoN (LHA31_04105): RNA polymerase sigma-54 factor [K03092]
